4 hydroxyphenylacetate catabolism in Kitasatospora aureofaciens DM 1
Subsystem of EMBL GEMs Kitasatospora aureofaciens DM 1, a genome-scale metabolic model of Kitasatospora aureofaciens DM 1. It holds 3 reactions and 2 genes.
The model file names no subsystems; reactions are grouped by the subsystem or pathway that their identifiers have in BiGG, VMH, KEGG or MetaCyc, so a group may be only a fragment of its pathway.

reaction | equation | compartment | EC | gene rule | PMID
CMHMI: 5 carboxymethyl 2 hydroxymuconate delta isomerase | 5-Carboxymethyl-2-hydroxymuconate => 5-Carboxy-2-oxohept-3-enedioate | cytosol | 5.3.3.10 | - | -
OPTCCL: 5 carboxy 2 oxohept 3 enedioate decarboxylation | H+ + 5-Carboxy-2-oxohept-3-enedioate => CO2 + 2-Hydroxyhepta-2-4-dienedioate | cytosol | - | IE236_RS30025 [WP_030288062_1] or IE236_RS20260 [WP_030554544_1] | -
DHPDO: 3 4 dihydroxyphenylacetate 2 3 dioxygenase | O2 + 3-4-Dihydroxyphenylacetate => H+ + 2-Hydroxy-5-carboxymethylmuconate-Semialdehyde | cytosol | 1.13.11.15 | - | -

Genes: IE236_RS30025, IE236_RS20260